Isopentenyl diphosphate biosynthesis via DXP pathway in Photobacterium aquimaris

Class: Isoprenoid biosynthesis. Proteins placed by automatic annotation (unreviewed entries).

Sub-pathway: isopentenyl diphosphate from 1-deoxy-D-xylulose 5-phosphate
Step 1 of 6: 1-deoxy-D-xylulose-5-phosphate reductoisomerase (EC 1.1.1.267). Genes: dxr (PAQU9191_03402, A0A1Y6L0X5)
  2-C-methyl-D-erythritol 4-phosphate + NADP(+) = 1-deoxy-D-xylulose 5-phosphate + NADPH + H(+) [RHEA:13717]
Step 2 of 6: 2-C-methyl-D-erythritol 4-phosphate cytidylyltransferase (EC 2.7.7.60). Genes: ispD (PAQU9191_02638, A0A1Y6KZ46)
  2-C-methyl-D-erythritol 4-phosphate + CTP + H(+) = 4-CDP-2-C-methyl-D-erythritol + diphosphate [RHEA:13429]
Step 3 of 6: 4-(cytidine 5'-diphospho)-2-C-methyl-D-erythritol kinase (EC 2.7.1.148). Genes: ispE (PAQU9191_02349, A0A1Y6KYE0)
  4-CDP-2-C-methyl-D-erythritol + ATP = 4-CDP-2-C-methyl-D-erythritol 2-phosphate + ADP + H(+) [RHEA:18437]
Step 4 of 6: 2-C-methyl-D-erythritol 2,4-cyclodiphosphate synthase (EC 4.6.1.12). Genes: ispF (PAQU9191_02639, A0A1B8I2Y2)
  4-CDP-2-C-methyl-D-erythritol 2-phosphate = 2-C-methyl-D-erythritol 2,4-cyclic diphosphate + CMP [RHEA:23864]
Step 5 of 6: (E)-4-hydroxy-3-methylbut-2-enyl-diphosphate synthase (flavodoxin) (EC 1.17.7.3). Genes: ispG (PAQU9191_03466, A0A1Y6L140)
  (2E)-4-hydroxy-3-methylbut-2-enyl diphosphate + oxidized [flavodoxin] + H2O + 2 H(+) = 2-C-methyl-D-erythritol 2,4-cyclic diphosphate + reduced [flavodoxin] [RHEA:43604]
Step 6 of 6: 4-hydroxy-3-methylbut-2-enyl diphosphate reductase (EC 1.17.7.4). Genes: ispH (PAQU9191_03047, A0A1Y6L011)
  isopentenyl diphosphate + 2 oxidized [2Fe-2S]-[ferredoxin] + H2O = (2E)-4-hydroxy-3-methylbut-2-enyl diphosphate + 2 reduced [2Fe-2S]-[ferredoxin] + 2 H(+) [RHEA:24488]
  dimethylallyl diphosphate + 2 oxidized [2Fe-2S]-[ferredoxin] + H2O = (2E)-4-hydroxy-3-methylbut-2-enyl diphosphate + 2 reduced [2Fe-2S]-[ferredoxin] + 2 H(+) [RHEA:24825]
